# Lipid metabolism > lipid trafficking > endoplasmic reticulum-plastid lipid transfer > TGD lipid importer complex

Organism: Spirodela polyrhiza
Source: MapMan bin assignment (PLAZA 5.0)

Lipid metabolism > lipid trafficking > endoplasmic reticulum-plastid lipid transfer > TGD lipid importer complex > permease component TGD1 (1):
- Spipo17G0022300

Lipid metabolism > lipid trafficking > endoplasmic reticulum-plastid lipid transfer > TGD lipid importer complex > substrate binding component TGD2 (1):
- Spipo22G0037300

Lipid metabolism > lipid trafficking > endoplasmic reticulum-plastid lipid transfer > TGD lipid importer complex > ATPase component TGD3 (1):
- Spipo4G0067700

Identifier: 5.8.2.2
Parent bin: Lipid metabolism > lipid trafficking > endoplasmic reticulum-plastid lipid transfer
Child terms with annotated genes: Lipid metabolism > lipid trafficking > endoplasmic reticulum-plastid lipid transfer > TGD lipid importer complex > permease component TGD1 (1); Lipid metabolism > lipid trafficking > endoplasmic reticulum-plastid lipid transfer > TGD lipid importer complex > substrate binding component TGD2 (1); Lipid metabolism > lipid trafficking > endoplasmic reticulum-plastid lipid transfer > TGD lipid importer complex > ATPase component TGD3 (1)
